A KEGG organism pathway
Organism: Deinococcus aquaticus (Prokaryotes > Bacteria > Deinococcota > Deinococcus)
The steps and any description are KEGG's general ones. This genome's genes are matched to them by orthology.

[Genes]
  M8445_01200: NUDIX domain-containing protein [K08311; EC 3.6.1.-]
  eno (M8445_05040): phosphopyruvate hydratase [K01689; EC 4.2.1.11]
  pnp (M8445_03070): polyribonucleotide nucleotidyltransferase [K00962; EC 2.7.7.8]
  rnr (M8445_08700): ribonuclease R [K12573; EC 3.1.13.1]
  recQ (M8445_12840): DNA helicase RecQ [K03654; EC 5.6.2.4]
  rho (M8445_13040): transcription termination factor Rho [K03628]
  rny (M8445_05070): ribonuclease Y [K18682; EC 3.1.-.-]
  M8445_06370: ribonuclease J [K12574; EC 3.1.-.-]
  pfkA (M8445_11885): 6-phosphofructokinase [K00850; EC 2.7.1.11]
  dnaK (M8445_05960): molecular chaperone DnaK [K04043]
  groL (M8445_04125): chaperonin GroEL [K04077; EC 5.6.1.7]
  ppk1 (M8445_08450): polyphosphate kinase 1 [K00937; EC 2.7.4.1]
  M8445_00660: HD domain-containing protein [K00970; EC 2.7.7.19]

This pathway is RNA degradation - Deinococcus aquaticus.
KEGG pathway daqu03018
Class: Genetic Information Processing > Folding, sorting and degradation
